Reactions with no subsystem in Rubrobacter aplysinae RV113
Subsystem of AGORA2 Rubrobacter aplysinae RV113, a genome-scale metabolic model of Rubrobacter aplysinae RV113, version 2.01. It holds 14 reactions and 43 genes.

reaction | equation | compartment | EC | gene rule | PMID
ATPS4: ATP synthase (four protons for one ATP) | ADP [cytosol] + 4 H+ [extracellular space] + phosphate [cytosol] → ATP [cytosol] + H2O [cytosol] + 3 H+ [cytosol] | several | 3.6.3.14 | unknown genes and ABD53_RS06570 and ABD53_RS06575 and unknown gene and ABD53_RS06560 and unknown genes and ABD53_RS06565 | -
CYOR3: Cytochrome-c reductase (menaquinol 7: 3 protons) | 2 Ferricytochrome c [cytosol] + H+ [cytosol] + Menaquinol 7 [cytosol] ⇌ 2 Ferrocytochrome C [cytosol] + 3 H+ [extracellular space] + Menaquinone 7 [cytosol] | several | 1.10.2.2 | ABD53_RS08025 and ABD53_RS15865 and ABD53_RS08030 | -
CYTBD: cytochrome oxidase bd (ubiquinol-8: 2 protons) | 2 H+ [cytosol] + 0.5 O2 [cytosol] + Ubiquinol-8 [cytosol] → H2O [cytosol] + 2 H+ [extracellular space] + Ubiquinone-8 [cytosol] | several | 1.10.3.14 | ((ABD53_RS11640 or ABD53_RS01865) and (ABD53_RS01870 or ABD53_RS11645)) or ((ABD53_RS01880 or ABD53_RS11625) and unknown genes and (ABD53_RS11630 or ABD53_RS01875) and unknown gene) | -
FDH2: formate dehydrogenase (quinone-8: 2 protons) | Formate [cytosol] + 3 H+ [cytosol] + Ubiquinone-8 [cytosol] → CO2 [cytosol] + 2 H+ [extracellular space] + Ubiquinol-8 [cytosol] | several | 1.1.5.6 | unknown genes and ABD53_RS06030 and unknown genes and (ABD53_RS06025 or ABD53_RS06020) | -
HYD1: hydrogenase (ubiquinone-8: 2 protons) | Hydrogen [cytosol] + 2 H+ [cytosol] + Ubiquinone-8 [cytosol] → 2 H+ [extracellular space] + Ubiquinol-8 [cytosol] | several | 1.12.99.6 | unknown genes and (ABD53_RS01870 or ABD53_RS11645) and unknown genes | -
NADH5: NADH dehydrogenase (ubiquinone-8 ) | H+ + NADH + Ubiquinone-8 → NAD+ + Ubiquinol-8 | cytosol | 1.6.5.3 | ABD53_RS14070 or ABD53_RS14300 or ABD53_RS09870 | -
NADH6: NADH dehydrogenase (ubiquinone-8 & 3.5 protons) | 4.5 H+ [cytosol] + NADH [cytosol] + Ubiquinone-8 [cytosol] → 3.5 H+ [extracellular space] + NAD+ [cytosol] + Ubiquinol-8 [cytosol] | several | 1.6.5.3 | unknown genes and ABD53_RS15795 and (ABD53_RS06520 or ABD53_RS00175) and unknown gene and (ABD53_RS00185 or ABD53_RS06505) and (ABD53_RS06540 or ABD53_RS00165) and (ABD53_RS00180 or ABD53_RS06510) and ABD53_RS06530 and ABD53_RS06525 and (ABD53_RS06490 or ABD53_RS00200) and unknown gene and (ABD53_RS06500 or ABD53_RS00190) and (ABD53_RS00195 or ABD53_RS06495) | -
NADH9: NADH dehydrogenase (demethylmenaquinone-8 & 0 protons) | 2-Demethylmenaquinone 8 + H+ + NADH → 2-Demethylmenaquinol 8 + NAD+ | cytosol | 1.6.5.3 | ABD53_RS09870 or ABD53_RS14300 or ABD53_RS14070 | -
NO3R1: Nitrate reductase (Ubiquinol-8) | 2 H+ [cytosol] + Nitrate [cytosol] + Ubiquinol-8 [cytosol] → H2O [cytosol] + 2 H+ [extracellular space] + Nitrite [cytosol] + Ubiquinone-8 [cytosol] | several | 1.7.99.4 | ABD53_RS05995 or (ABD53_RS10430 and ABD53_RS10415 and ABD53_RS10420 and ABD53_RS10425) | -
NTRIR2x: nitrite Reductase (NADH) | 5 H+ + 3 NADH + Nitrite → 2 H2O + 3 NAD+ + Ammonium | cytosol | 1.7.1.15 | unknown genes and ABD53_RS05995 | -
CYTBD2: cytochrome oxidase bd (menaquinol-8: 2 protons) | 2 H+ [cytosol] + Menaquinol 8 [cytosol] + 0.5 O2 [cytosol] → H2O [cytosol] + 2 H+ [extracellular space] + Menaquinone 8 [cytosol] | several | 1.10.3.12 | (ABD53_RS11645 or ABD53_RS01870) or (ABD53_RS11640 or ABD53_RS01865) | -
NADH10: NADH dehydrogenase (menaquinone-8 & 0 protons) | H+ + Menaquinone 8 + NADH → Menaquinol 8 + NAD+ | cytosol | 1.6.5.3 | ABD53_RS09870 or ABD53_RS14300 or ABD53_RS14070 | -
NO3R2: Nitrate reductase (Menaquinol-8) | 2 H+ [cytosol] + Menaquinol 8 [cytosol] + Nitrate [cytosol] → H2O [cytosol] + 2 H+ [extracellular space] + Menaquinone 8 [cytosol] + Nitrite [cytosol] | several | 1.7.99.4 | ABD53_RS05995 or (ABD53_RS10420 and ABD53_RS10425 and ABD53_RS10430 and ABD53_RS10415) | -
bio1 | 0.0079397 10-Formyltetrahydrofolate + 0.0079397 2-Demethylmenaquinone 8 + 0.0079397 5-Methyltetrahydrofolate + 0.0079397 acyl carrier protein + 0.0018061 Peptidoglycan polymer (n subunits) + 0.0079397 Adenosylcobalamin + 0.0018061 Anteisoheptadecanoyllipoteichoic acid (n=24), linked, unsubstituted + 0.0018061 Anteisoheptadecanoyllipoteichoic acid (n=24), linked, N-acetyl-D-glucosamine + 0.0018061 Anteisoheptadecanoyllipoteichoic acid (n=24), linked, D-alanine substituted + 0.0018061 Anteisoheptadecanoyllipoteichoic acid (n=24), linked, glucose substituted + 0.26756 L-alanine + 0.0079397 S-Adenosyl-L-methionine + 0.1934 L-arginine + 0.14833 L-asparagine + 0.14833 L-aspartate + 41.2914 ATP + 0.0079397 calcium(2+) + 0.0079397 Chloride + 0.0085871 cardiolipin (tetraoctadecanoyl, n-C18:0) + 0.0085871 cardiolipin (14-methyl-hexadecanoyl, anteiso-C17) + 0.0085871 cardiolipin (15-methyl-hexadecanoyl, iso-C17) + 0.0079397 CoA + 0.0079397 Co2+ + 0.026124 CTP + 0.0079397 Cu2+ + 0.056954 L-cysteine + 0.0093773 dATP + 0.017492 dCTP + 0.017492 dGTP + DNA replication + 0.0093773 dTTP + 0.0079397 FAD + 0.0079397 Fe2+ + 0.0079397 Fe3+ + 0.261 L-glutamine + 0.261 L-glutamate + 0.40933 Glycine + 0.0018061 glycerol teichoic acid (n=45), linked, unsubstituted + 0.0018061 glycerol teichoic acid (n=45), linked, D-ala substituted + 0.0018061 glycerol teichoic acid (n=45), linked, glucose substituted + 0.0079397 Reduced glutathione + 0.042403 GTP + 41.257 H+ + 0.081948 L-histidine + 0.0018061 Isoheptadecanoyllipoteichoic acid (n=24), linked, unsubstituted + 0.0018061 Isoheptadecanoyllipoteichoic acid (n=24), linked, N-acetyl-D-glucosamine + 0.0018061 Isoheptadecanoyllipoteichoic acid (n=24), linked, D-alanine substituted + 0.0018061 Isoheptadecanoyllipoteichoic acid (n=24), linked, glucose substituted + 0.27043 L-isoleucine + 0.0079397 potassium + 0.34746 L-leucine + 0.3237 L-lysine + 0.1135 L-methionine + 0.0079397 magnesium + 0.0079397 Mn2+ + 0.0079397 Menaquinone 8 + 0.0079397 NAD+ + 0.0079397 NADP+ + 0.0085871 phosphatidylethanolamine (dioctadecanoyl, n-C18:0) + 0.0085871 Phosphatidylethanolamine (14-methyl-hexadecanoyl, anteiso-C17) + 0.0085871 Phosphatidylethanolamine (15-methyl-hexadecanoyl, iso-C17) + 0.0085871 Phosphatidylglycerol (dioctadecanoyl, n-C18:0) + 0.0085871 Phosphatidylglycerol (14-methyl-hexadecanoyl, anteiso-C17) + 0.0085871 Phosphatidylglycerol (15-methyl-hexadecanoyl, iso-C17) + 0.17619 L-phenylalanine + 0.0079397 Protoheme + 0.16103 L-proline + Protein biosynthesis + 0.0079397 Putrescine + 0.0079397 Pyridoxal 5-phosphate + 0.0079397 Ubiquinone-8 + 0.0079397 Riboflavin + RNA transcription + 0.21675 L-serine + 0.0079397 Siroheme + 0.0079397 sulfate + 0.0079397 Spermidine + 0.0018061 Stearoyllipoteichoic acid (n=24), linked, unsubstituted + 0.0018061 Stearoyllipoteichoic acid (n=24), linked, N-acetyl-D-glucosamine + 0.0018061 Stearoyllipoteichoic acid (n=24), linked, D-alanine substituted + 0.0018061 Stearoyllipoteichoic acid (n=24), linked, glucose substituted + 0.0018061 minor teichoic acid (acetylgalactosamine glucose phosphate, n=30) + 0.001806 teichuronic acid (GlcA + GalNac, 45 repeating unit) + 0.0079397 5,6,7,8-Tetrahydrofolate + 0.0079397 Thiamine diphosphate + 0.18684 L-threonine + 0.054496 L-tryptophan + 0.11104 L-tyrosine + 0.0018061 Undecaprenyl diphosphate + 0.001806 UDP-D-glucuronate + 0.028225 UTP + 0.30772 L-valine + 0.0079397 Zinc → 0.0072242 Peptidoglycan polymer (n-1 subunits) + 41.257 ADP + 0.0079397 apoprotein + Produced biomass + 0.0079397 Cobinamide + 0.0079397 5,6-Dimethylbenzimidazole + 45.354 H2O + 41.2491 phosphate + 0.18488 Diphosphate | cytosol | - | - | -

Genes: ABD53_RS06570, ABD53_RS06575, ABD53_RS06560, ABD53_RS06565, ABD53_RS08025, ABD53_RS15865, ABD53_RS08030, ABD53_RS11640, ABD53_RS01865, ABD53_RS01870, ABD53_RS11645, ABD53_RS01880, ABD53_RS11625, ABD53_RS11630, ABD53_RS01875, ABD53_RS06030, ABD53_RS06025, ABD53_RS06020, ABD53_RS09870, ABD53_RS14300, ABD53_RS14070, ABD53_RS15795, ABD53_RS06520, ABD53_RS00175, ABD53_RS00185, ABD53_RS06505, ABD53_RS06540, ABD53_RS00165, ABD53_RS00180, ABD53_RS06510, ABD53_RS06530, ABD53_RS06525, ABD53_RS06490, ABD53_RS00200, ABD53_RS06500, ABD53_RS00190, ABD53_RS00195, ABD53_RS06495, ABD53_RS05995, ABD53_RS10430, ABD53_RS10415, ABD53_RS10420, ABD53_RS10425